# Pyruvate metabolism - Zonotrichia albicollis (white-throated sparrow)
KEGG pathway zab00620
Organism: Zonotrichia albicollis (white-throated sparrow) (Eukaryotes > Animals > Birds > Passeriformes)
Derived from the reference map by orthology, which does not show that the pathway is active here.
Class: Metabolism > Carbohydrate metabolism

Pyruvate oxidation, pyruvate => acetyl-CoA (module M00307, complete in this genome):
(1) Pyruvate + Thiamin diphosphate => 2-(alpha-Hydroxyethyl)thiamine diphosphate. Pyruvate + Thiamin diphosphate <=> 2-(alpha-Hydroxyethyl)thiamine diphosphate + CO2 (R00014, EC 1.2.4.1). Catalysed by pyruvate dehydrogenase E1 component subunit alpha: PDHA1 (102065202); pyruvate dehydrogenase E1 component subunit beta: PDHB (102074053).
(2) 2-(alpha-Hydroxyethyl)thiamine diphosphate + Enzyme N6-(lipoyl)lysine <=> [Dihydrolipoyllysine-residue acetyltransferase] S-acetyldihydrolipoyllysine + Thiamin diphosphate (R03270, EC 1.2.4.1). Catalysed by pyruvate dehydrogenase E1 component subunit alpha: PDHA1; pyruvate dehydrogenase E1 component subunit beta: PDHB.
(3) [Dihydrolipoyllysine-residue acetyltransferase] S-acetyldihydrolipoyllysine <=> Acetyl-CoA + Enzyme N6-(dihydrolipoyl)lysine. Acetyl-CoA + Enzyme N6-(dihydrolipoyl)lysine <=> CoA + [Dihydrolipoyllysine-residue acetyltransferase] S-acetyldihydrolipoyllysine (R02569, EC 2.3.1.12). Catalysed by pyruvate dehydrogenase E2 component (dihydrolipoyllysine-residue acetyltransferase): DLAT (102067759).
Alternative to steps 1-3: Pyruvate => Acetyl-CoA. Pyruvate + CoA + NAD+ <=> Acetyl-CoA + CO2 + NADH + H+ (R00209, EC 1.2.1.104). Catalysed by pyruvate dehydrogenase E1 component subunit alpha: PDHA1; pyruvate dehydrogenase E1 component subunit beta: PDHB; dihydrolipoyl dehydrogenase: DLD (102071694); pyruvate dehydrogenase E2 component (dihydrolipoyllysine-residue acetyltransferase): DLAT.
(4) Enzyme N6-(dihydrolipoyl)lysine <=> Enzyme N6-(lipoyl)lysine. Enzyme N6-(dihydrolipoyl)lysine + NAD+ <=> Enzyme N6-(lipoyl)lysine + NADH + H+ (R07618, EC 1.8.1.4). Catalysed by dihydrolipoyl dehydrogenase: DLD.

Further reactions:
(S)-Malate <=> Pyruvate + CO2. (S)-Malate + NADP+ <=> Pyruvate + CO2 + NADPH + H+ (R00216, EC 1.1.1.40). Catalysed by malate dehydrogenase (oxaloacetate-decarboxylating)(NADP+): ME3 (102075174), ME1 (102070890).
Oxaloacetate <=> (S)-Malate. (S)-Malate + NAD+ <=> Oxaloacetate + NADH + H+ (R00342, EC 1.1.1.37). Catalysed by malate dehydrogenase: MDH1 (102074162); malate dehydrogenase: MDH2 (102062976).
Phosphoenolpyruvate => Pyruvate. ATP + Pyruvate <=> ADP + Phosphoenolpyruvate (R00200, EC 2.7.1.40). Catalysed by pyruvate kinase: PKM (102060516).
Acetyl phosphate => Acetate. Acetyl phosphate + H2O <=> Acetate + Orthophosphate (R00317, EC 3.6.1.7). Catalysed by acylphosphatase: ACYP2 (102060802).
Acetyl-CoA => Acetate. Acetyl-CoA + H2O <=> CoA + Acetate (R00227, EC 3.1.2.1). Catalysed by acetyl-CoA hydrolase: ACOT12 (102061972).
Acetate <=> Acetyl adenylate. ATP + Acetate <=> Diphosphate + Acetyl adenylate (R00316, EC 6.2.1.1). Catalysed by acetyl-CoA synthetase: ACSS1 (102073580), ACSS2 (102070249), 102070577.
Acetyl adenylate <=> Acetyl-CoA. Acetyl adenylate + CoA <=> AMP + Acetyl-CoA (R00236, EC 6.2.1.1). Catalysed by acetyl-CoA synthetase: ACSS1, ACSS2, 102070577.
Acetyl-CoA => Acetoacetyl-CoA. 2 Acetyl-CoA <=> CoA + Acetoacetyl-CoA (R00238, EC 2.3.1.9). Catalysed by acetyl-CoA C-acetyltransferase: ACAT2 (102062706), ACAT1 (102064850).
(S)-Malate <=> Pyruvate. (S)-Malate + NAD+ <=> Pyruvate + CO2 + NADH + H+ (R00214, EC 1.1.1.38). Catalysed by malate dehydrogenase (oxaloacetate-decarboxylating): ME2 (102070032).
Acetyl-CoA => Malonyl-CoA. ATP + Acetyl-CoA + HCO3- <=> ADP + Orthophosphate + Malonyl-CoA (R00742, EC 6.4.1.2). Catalysed by acetyl-CoA carboxylase / biotin carboxylase 2: ACACB (102071196); acetyl-CoA carboxylase / biotin carboxylase 1: ACACA (102072847).
Phosphoenolpyruvate => Pyruvate. Nucleoside triphosphate + Pyruvate <=> NDP + Phosphoenolpyruvate (R02320, EC 2.7.1.40). Catalysed by pyruvate kinase: PKM.
Oxaloacetate <=> Phosphoenolpyruvate. GTP + Oxaloacetate <=> GDP + Phosphoenolpyruvate + CO2 (R00431, EC 4.1.1.32). Catalysed by phosphoenolpyruvate carboxykinase (GTP): PCK1 (102063732).
Oxaloacetate <=> Phosphoenolpyruvate. ITP + Oxaloacetate <=> IDP + Phosphoenolpyruvate + CO2 (R00726, EC 4.1.1.32). Catalysed by phosphoenolpyruvate carboxykinase (GTP): PCK1.
(S)-Malate <=> Fumarate. (S)-Malate <=> Fumarate + H2O (R01082, EC 4.2.1.2). Catalysed by fumarate hydratase, class II: FH (102070882).
(S)-Lactate <=> Pyruvate. (S)-Lactate + NAD+ <=> Pyruvate + NADH + H+ (R00703, EC 1.1.1.27). Catalysed by L-lactate dehydrogenase: 102061486, LDHB (102068583).
Ethanol <=> Acetaldehyde. Ethanol + NADP+ <=> Acetaldehyde + NADPH + H+ (R00746, EC 1.1.1.2). Catalysed by alcohol dehydrogenase (NADP+): AKR1A1 (102066237).
Acetaldehyde <=> Acetate. Acetaldehyde + NAD+ + H2O <=> Acetate + NADH + H+ (R00710, EC 1.2.1.3). Catalysed by aldehyde dehydrogenase (NAD+): 102061910, ALDH2 (102073427), 102074172; aldehyde dehydrogenase family 9 member A1: ALDH9A1 (102074492); aldehyde dehydrogenase family 7 member A1: ALDH7A1 (102066920).
Ethanol <=> Acetaldehyde. Ethanol + NAD+ <=> Acetaldehyde + NADH + H+ (R00754, EC 1.1.1.1). Catalysed by S-(hydroxymethyl)glutathione dehydrogenase / alcohol dehydrogenase: 102072465; alcohol dehydrogenase 1/7: 102062647, 102072647, 102073003.
(R)-S-Lactoylglutathione => (R)-Lactate. (R)-S-Lactoylglutathione + H2O <=> Glutathione + (R)-Lactate (R01736, EC 3.1.2.6). Catalysed by hydroxyacylglutathione hydrolase: HAGH (102063977).
(R)-S-Lactoylglutathione <=> Methylglyoxal. (R)-S-Lactoylglutathione <=> Glutathione + Methylglyoxal (R02530, EC 4.4.1.5). Catalysed by lactoylglutathione lyase: GLO1 (102070168).

Other genes on the map:
PDHX (102067168): pyruvate dehydrogenase protein X component, mitochondrial [K13997]

Modules complete in this genome:
Pyruvate oxidation, pyruvate => acetyl-CoA (M00307)
